RNA biosynthesis > RNA polymerase II-dependent transcription > transcription initiation > TFIIe basal transcription factor heterodimer > subunit alpha
Trochodendron aralioides, MapMan bin assignment (PLAZA 5.0)

Identifier: 15.3.3.3.1
Parent bin: RNA biosynthesis > RNA polymerase II-dependent transcription > transcription initiation > TFIIe basal transcription factor heterodimer

Genes assigned to this bin (2):
- TAR371G0535
- TAR629G2124
